Plant cellulose biosynthesis in Actinidia rufa

Class: Glycan metabolism. Proteins placed by automatic annotation (unreviewed entries).

Member: cellulose synthase (UDP-forming) (EC 2.4.1.12). Genes: Acr_00g0036500 (A0A7J0DGT4), Acr_00g0039110 (A0A7J0DHC0), Acr_00g0052250 (A0A7J0DMY9), Acr_00g0081220 (A0A7J0DWR8), Acr_00g0093480 (A0A7J0DXS1), Acr_04g0003920 (A0A7J0EGP3), Acr_04g0003800 (A0A7J0EH94), Acr_04g0010970 (A0A7J0EKA7), Acr_06g0007130 (A0A7J0EQR3), Acr_07g0006650 (A0A7J0EVQ2), Acr_08g0006340 (A0A7J0F0L6), Acr_11g0007670 (A0A7J0FCR0), Acr_13g0009450 (A0A7J0FLH1), Acr_18g0003230 (A0A7J0G5T7), Acr_21g0005550 (A0A7J0GGM6), Acr_23g0018840 (A0A7J0GRT7), Acr_23g0019150 (A0A7J0GRU3)
  [(1->4)-beta-D-glucosyl](n) + UDP-alpha-D-glucose = [(1->4)-beta-D-glucosyl](n+1) + UDP + H(+) [RHEA:19929]
